RNA processing > organelle machinery > pre-mRNA splicing > plastidial RNA splicing > group-II intron splicing > CRS2-CAF splicing factor complexes
Olea europaea, MapMan bin assignment (PLAZA 5.0)

Identifier: 16.11.4.1.1.9
Parent bin: RNA processing > organelle machinery > pre-mRNA splicing > plastidial RNA splicing > group-II intron splicing
Child terms with annotated genes: RNA processing > organelle machinery > pre-mRNA splicing > plastidial RNA splicing > group-II intron splicing > CRS2-CAF splicing factor complexes > component CAF (1)

RNA processing > organelle machinery > pre-mRNA splicing > plastidial RNA splicing > group-II intron splicing > CRS2-CAF splicing factor complexes > component CAF (1):
Oeu053754.1
